# Endocytosis - Paramisgurnus dabryanus (large-scale loach)
KEGG pathway pdab04144
Organism: Paramisgurnus dabryanus (large-scale loach) (Eukaryotes > Animals > Fishes > Cypriniformes)
The steps and any description are KEGG's general ones. This genome's genes are matched to them by orthology.
Class: Cellular Processes > Transport and catabolism

Endocytosis is a mechanism for cells to remove ligands, nutrients, and plasma membrane (PM) proteins, and lipids from the cell surface, bringing them into the cell interior. Transmembrane proteins entering through clathrin-dependent endocytosis (CDE) have sequences in their cytoplasmic domains that bind to the APs (adaptor-related protein complexes) and enable their rapid removal from the PM. In addition to APs and clathrin, there are numerous accessory proteins including dynamin. Depending on the various proteins that enter the endosome membrane, these cargoes are sorted to distinct destinations. Some cargoes, such as nutrient receptors, are recycled back to the PM. Ubiquitylated membrane proteins, such as activated growth-factor receptors, are sorted into intraluminal vesicles and eventually end up in the lysosome lumen via multivesicular endosomes (MVEs). There are distinct mechanisms of clathrin-independent endocytosis (CIE) depending upon the cargo and the cell type.

## Interactions and regulation (reference wiring, genes placed by orthology)
* tgfbr1a group (tgfbr1a, tgfbr1b, tgfbr2l, tgfbr2b) phosphorylates smad2/smad3a/smad3b.
* The complex of sh3kbp1 + sh3gl1b group (sh3gl1b, sh3gl2a, sh3gl2b, sh3gl1a, sh3gl3b, sh3gl3a, sh3glb1a, sh3glb1b, sh3glb2a, sh3glb2b) + cbl/cblb/cblc binds egfra group (egfra, pdgfra, fgfr2, fgfr3, fgfr4, igf1ra, igf1rb, 135740335 [EGFR]).
* The complex of epn2 group (epn2, epn1a, epn3b, epn3a, 135727846 [EPN], 135747489 [EPN]) + eps15l1a/eps15/eps15l1b binds egfra group.
* The complex of clta group (clta, cltb, cltcl1, cltca, cltcb) + ap2a1 group (ap2a1, ap2b1, ap2m1b, ap2m1a, ap2s1) binds ehd2b.
* cbl group (cbl, cblb, cblc, nedd4a, nedd4l, mdm2, traf6, rnf41, itcha, itchb, smurf2, smurf1, wwp1) ubiquitinates egfra group.
* dab2/135748884 [DAB2] binds ldlra.
* The complex of grk1a group (grk1a, grk7a, grk1b, grk3, grk5l, grk4, grk5, grk6) + arrb2b/arrb1/arrb2a phosphorylates cxcr2 group (cxcr2, cxcr4a, cxcr4b, 135728128 [CCR5], 135728131 [CCR5], 135728282 [CCR5], 135728286 [CCR5], 135728308 [CCR5], 135728309 [CCR5], 135728310 [CCR5], 135733093 [CXCR2], 135733094 [CXCR2], 135733114 [CXCR2], 135733557 [CXCR2]).
* rhocb group (rhocb, rhoab, rhoaa, rhoca, 135721007 [RHOA], 135772923 [RHOA], 135775904 [RHOA]) binds il2rb/il2rga/il2rgb.
* src phosphorylates cav1 group (cav1, cav4a, cav4b, cav2, cav3).
* vps45 binds rbsn.
* rbsn binds rab4a and ehd1b/ehd1a.
* rab4a binds rufy1/rufy2.
* ehd1b/ehd1a binds rab11fip1a group (rab11fip1a, rab11fip1b, rab11fip5b, rab11fip2, rab11fip5a).
* rab11fip1a group binds rab11a group (rab11a, rab11al, rab11ba, rab11bb).
* chmp5b/chmp5a binds vps4b/vps4a/135727568 [VPS4].
* chmp7 binds chmp4bb/chmp4ba/chmp4c.
* chmp4bb/chmp4ba/chmp4c binds pdcd6ip.
* chmp1a/135732195 [CHMP1]/135732478 [CHMP1] binds vps4b/vps4a/135727568 [VPS4] and chmp2a/chmp2bb/chmp2ba.
* hgs binds stam2.
* 135757542 [FAM125] binds pdcd6ip.

## Genes
* pip5k1ca (135727819): 1-phosphatidylinositol-4-phosphate 5-kinase [K00889; EC 2.7.1.68]
* pip5k1bb (135730419): 1-phosphatidylinositol-4-phosphate 5-kinase [K00889; EC 2.7.1.68]
* pip5k1cb (135744337): 1-phosphatidylinositol-4-phosphate 5-kinase [K00889; EC 2.7.1.68]
* pip5k1ab (135751877): 1-phosphatidylinositol-4-phosphate 5-kinase [K00889; EC 2.7.1.68]
* pip5k1aa (135777900): 1-phosphatidylinositol-4-phosphate 5-kinase [K00889; EC 2.7.1.68]
* pip5k1ba (135779513): 1-phosphatidylinositol-4-phosphate 5-kinase [K00889; EC 2.7.1.68]
* grk1a (135735607): rhodopsin kinase [K00909; EC 2.7.11.14]
* grk7a (135764186): rhodopsin kinase [K00909; EC 2.7.11.14]
* grk1b (135774476): rhodopsin kinase [K00909; EC 2.7.11.14]
* grk3 (135744380): (RefSeq) beta-adrenergic receptor kinase 2 [K00910; EC 2.7.11.15]
* pld1b (135740248): phospholipase D1/2 [K01115; EC 3.1.4.4]
* pld2 (135748934): phospholipase D1/2 [K01115; EC 3.1.4.4]
* pld1a (135766851): phospholipase D1/2 [K01115; EC 3.1.4.4]
* dnm1a (135732759): (RefSeq) dynamin-1a isoform X1 [K01528; EC 3.6.5.5]
* dnm3a (135739085): (RefSeq) dynamin 3a isoform X1 [K01528; EC 3.6.5.5]
* 135758081: dynamin-3 [K01528; EC 3.6.5.5]
* dnm1b (135774299): (RefSeq) dynamin-1 [K01528; EC 3.6.5.5]
* hrasb (135778707): (RefSeq) HRas proto-oncogene, GTPase b [K02833]
* hrasa (135781640): (RefSeq) HRas proto-oncogene, GTPase a isoform X1 [K02833]
* traf6 (135778719): TNF receptor-associated factor 6 [K03175; EC 2.3.2.27]
* hspa1b (135729384): (RefSeq) heat shock 70 kDa protein-like [K03283]
* hspa8 (135740831): (RefSeq) heat shock cognate 71 kDa protein [K03283]
* 135758645: heat shock 70 kDa protein-like [K03283]
* 135759037: heat shock 70 kDa protein [K03283]
* 135759059: heat shock 70 kDa protein [K03283]
* 135770003: heat shock 70 kDa protein-like [K03283]
* 135770008: heat shock 70 kDa protein-like [K03283]
* 135770020: heat shock 70 kDa protein-like [K03283]
* hsc70 (135770801): (RefSeq) heat shock cognate 71 kDa protein [K03283]
* 135770870: heat shock 70 kDa protein-like [K03283]
* hspa8b (135771204): (RefSeq) heat shock protein family A (Hsp70) member 8b [K03283]
* 135728128: C-C chemokine receptor type 5-like [K04180]
* 135728131: C-C chemokine receptor type 5-like [K04180]
* 135728282: C-C chemokine receptor type 5-like isoform X1 [K04180]
* 135728286: C-C chemokine receptor type 5-like [K04180]
* 135728308: C-C chemokine receptor type 5-like [K04180]
* 135728309: C-C chemokine receptor type 5-like [K04180]
* 135728310: C-C chemokine receptor type 5-like [K04180]
* cxcr4a (135717875): (RefSeq) C-X-C chemokine receptor type 4a [K04189]
* cxcr4b (135782477): (RefSeq) C-X-C chemokine receptor type 4b [K04189]
* pard3ab (135744197): (RefSeq) par-3 family cell polarity regulator alpha, b isoform X1 [K04237]
* 135748028: partitioning defective 3 homolog isoform X1 [K04237]
* pard3aa (135785381): (RefSeq) partitioning defective 3 homolog isoform X1 [K04237]
* 135740335: epidermal growth factor receptor-like isoform X1 [K04361; EC 2.7.10.1]
* egfra (135750874): (RefSeq) epidermal growth factor receptor isoform X1 [K04361; EC 2.7.10.1]
* pdgfra (135738946): platelet-derived growth factor receptor alpha [K04363; EC 2.7.10.1]
* tgfbr2l (135733456): TGF-beta receptor type-2 [K04388; EC 2.7.11.30]
* tgfbr2b (135789005): TGF-beta receptor type-2 [K04388; EC 2.7.11.30]
* cdc42l (135727507): (RefSeq) cell division cycle 42, like [K04393]
* cdc42 (135740694): (RefSeq) cell division control protein 42 homolog isoform X1 [K04393]
* cdc42l2 (135775711): (RefSeq) cell division cycle 42 like 2 isoform X1 [K04393]
* 135788865: cell division control protein 42 homolog [K04393]
* arrb2b (135730836): beta-arrestin [K04439]
* arrb1 (135771554): beta-arrestin [K04439]
* arrb2a (135779753): beta-arrestin [K04439]
* smad2 (135779495): mothers against decapentaplegic homolog 2 [K04500]
* 135721007: rho-related GTP-binding protein RhoA-B-like [K04513]
* rhocb (135729458): (RefSeq) rho-related GTP-binding protein RhoA-D [K04513]
* rhoab (135729459): (RefSeq) rho-related GTP-binding protein RhoA-B [K04513]
* rhoaa (135730471): (RefSeq) rho-related GTP-binding protein RhoA-A [K04513]
* rhoca (135770053): (RefSeq) ras homolog family member Ca [K04513]
* 135772923: rho-related GTP-binding protein RhoA-C [K04513]
* 135775904: transforming protein RhoA-like [K04513]
* clta (135735827): (RefSeq) clathrin light chain A isoform X1 [K04644]
* cltb (135719642): clathrin light chain B [K04645]
* cltcl1 (135730405): (RefSeq) clathrin heavy chain 1 isoform X1 [K04646]
* cltca (135740338): (RefSeq) clathrin, heavy chain a (Hc) [K04646]
* cltcb (135771242): (RefSeq) clathrin heavy chain 1 isoform X1 [K04646]
* tgfbr1a (135766803): TGF-beta receptor type-1 [K04674; EC 2.7.11.30]
* tgfbr1b (135785412): TGF-beta receptor type-1 [K04674; EC 2.7.11.30]
* smurf2 (135734000): E3 ubiquitin ligase SMURF1/2 [K04678; EC 2.3.2.26]
* smurf1 (135737627): E3 ubiquitin ligase SMURF1/2 [K04678; EC 2.3.2.26]
* zfyve9b (135719105): (RefSeq) zinc finger FYVE domain-containing protein 9 isoform X1 [K04679]
* zfyve16 (135745533): (RefSeq) zinc finger FYVE domain-containing protein 16 isoform X1 [K04679]
* zfyve9a (135766671): (RefSeq) zinc finger FYVE domain-containing protein 9 isoform X1 [K04679]
* stam2 (135733438): signal transducing adaptor molecule [K04705]
* cbl (135771116): E3 ubiquitin-protein ligase CBL [K04707; EC 2.3.2.27]
* 135733093: C-X-C chemokine receptor type 2-like [K05050]
* 135733094: C-X-C chemokine receptor type 1-like [K05050]
* 135733114: C-X-C chemokine receptor type 1-like [K05050]
* 135733557: C-X-C chemokine receptor type 2-like isoform X1 [K05050]
* cxcr2 (135733559): (RefSeq) C-X-C chemokine receptor type 1 [K05050]
* il2rb (135733996): (RefSeq) interleukin-2 receptor subunit beta [K05069]
* il2rga (135741378): (RefSeq) interleukin 2 receptor, gamma a [K05070]
* il2rgb (135755425): (RefSeq) interleukin 2 receptor, gamma b isoform X1 [K05070]
* igf1ra (135773557): insulin-like growth factor 1 receptor [K05087; EC 2.7.10.1]
* igf1rb (135783470): insulin-like growth factor 1 receptor [K05087; EC 2.7.10.1]
* fgfr2 (135786663): fibroblast growth factor receptor 2 [K05093; EC 2.7.10.1]
* fgfr3 (135787238): fibroblast growth factor receptor 3 [K05094; EC 2.7.10.1]
* fgfr4 (135776558): fibroblast growth factor receptor 4 [K05095; EC 2.7.10.1]
* itcha (135757725): E3 ubiquitin-protein ligase Itchy [K05632; EC 2.3.2.26]
* itchb (135764962): E3 ubiquitin-protein ligase Itchy [K05632; EC 2.3.2.26]
* wwp1 (135740543): NEDD4-like E3 ubiquitin-protein ligase WWP1 [K05633; EC 2.3.2.26]
* src (135775181): tyrosine-protein kinase Src [K05704; EC 2.7.10.2]
* git1 (135770991): G protein-coupled receptor kinase interactor 1 [K05737]
* arpc5la (135729650): actin related protein 2/3 complex, subunit 5 [K05754]
* arpc5lb (135732228): actin related protein 2/3 complex, subunit 5 [K05754]
* arpc5b (135738120): actin related protein 2/3 complex, subunit 5 [K05754]
* 135741398: actin-related protein 2/3 complex subunit 5-like protein [K05754]
* arpc5a (135766727): actin related protein 2/3 complex, subunit 5 [K05754]
* arpc4l (135719042): actin related protein 2/3 complex, subunit 4 [K05755]
* arpc4 (135746273): actin related protein 2/3 complex, subunit 4 [K05755]
* arpc3 (135721738): actin related protein 2/3 complex, subunit 3 [K05756]
* arpc1b (135737624): actin related protein 2/3 complex, subunit 1A/1B [K05757]
* arpc1a (135744930): actin related protein 2/3 complex, subunit 1A/1B [K05757]
* 135758302: actin related protein 2/3 complex, subunit 1A/1B [K05757]
* arpc2 (135733556): actin related protein 2/3 complex, subunit 2 [K05758]
* prkci (135767381): atypical protein kinase C iota type [K06069; EC 2.7.11.13]
* pard6ga (135727668): partitioning defective protein 6 [K06093]
* pard6a (135769631): partitioning defective protein 6 [K06093]
* pard6b (135775649): partitioning defective protein 6 [K06093]
* pard6gb (135783421): partitioning defective protein 6 [K06093]
* cav1 (135781368): caveolin 1 [K06278]
* tfr1b (135740221): (RefSeq) transferrin receptor 1b [K06503]
* tfr1a (135765683): (RefSeq) transferrin receptor 1a [K06503]
* igf2r (135738296): (RefSeq) cation-independent mannose-6-phosphate receptor [K06564]
* mdm2 (135749764): E3 ubiquitin-protein ligase Mdm2 [K06643; EC 2.3.2.27]
* 135719128: major histocompatibility complex class I-related gene protein-like [K06751]
* 135775992: major histocompatibility complex class I-related gene protein-like [K06751]
* rab35b (135730374): (RefSeq) ras-related protein Rab-35b [K07876]
* rab35a (135732765): (RefSeq) ras-related protein Rab-35 [K07876]
* 135767808: ras-related protein Rab-35 [K07876]
* rab4a (135787076): Ras-related protein Rab-4A [K07879]
* rab5aa (135778594): (RefSeq) RAB5A, member RAS oncogene family, a [K07887]
* rab5ab (135789209): (RefSeq) RAB5A, member RAS oncogene family, b [K07887]
* rab5b (135782303): (RefSeq) ras-related protein Rab-5B [K07888]
* rab5c (135770120): (RefSeq) ras-related protein Rab-5C [K07889]
* rab31 (135744032): Ras-related protein Rab-22 [K07891]
* rab22a (135770037): Ras-related protein Rab-22 [K07891]
* rab7a (135719041): (RefSeq) ras-related protein Rab-7a [K07897; EC 3.6.5.2]
* rab7b (135729818): (RefSeq) ras-related protein Rab-7b [K07897; EC 3.6.5.2]
* 135744129: ras-related protein rab7 [K07897; EC 3.6.5.2]
* rab8a (135744352): (RefSeq) ras-related protein Rab-8A [K07901]
* rab10 (135738380): (RefSeq) ras-related protein Rab-10 [K07903]
* rab11a (135769577): (RefSeq) ras-related protein Rab-11A [K07904]
* rab11al (135789181): (RefSeq) RAB11a, member RAS oncogene family, like [K07904]
* rab11ba (135727806): (RefSeq) RAB11B, member RAS oncogene family, a isoform X1 [K07905]
* rab11bb (135744263): (RefSeq) RAB11B, member RAS oncogene family, b [K07905]
* arf2a (135737683): (RefSeq) ARF GTPase 2a [K07937]
* arf2b (135740388): (RefSeq) ARF GTPase 2b [K07937]
* arf1 (135749169): (RefSeq) ADP-ribosylation factor 1 [K07937]
* arf3a (135775447): (RefSeq) ADP-ribosylation factor 3a [K07938]
* arf3b (135783144): (RefSeq) ADP-ribosylation factor 3b [K07938]
* 135718690: ADP-ribosylation factor 4 [K07939]
* 135718691: ADP-ribosylation factor 4-like [K07939]
* 135718692: ADP-ribosylation factor 4-like [K07939]
* 135718694: ADP-ribosylation factor 4-like [K07939]
* 135718695: ADP-ribosylation factor 4-like [K07939]
* 135740777: ADP-ribosylation factor 4 [K07939]
* 135740803: ADP-ribosylation factor 4-like [K07939]
* 135773794: ADP-ribosylation factor 4 [K07939]
* 135773795: ADP-ribosylation factor 4-like [K07939]
* arf6a (135738496): (RefSeq) ADP-ribosylation factor 6a isoform X1 [K07941]
* arf6b (135778197): (RefSeq) ADP-ribosylation factor 6b [K07941]
* grk5l (135729712): G protein-coupled receptor kinase [K08291; EC 2.7.11.16]
* grk4 (135735807): G protein-coupled receptor kinase [K08291; EC 2.7.11.16]
* grk5 (135745673): G protein-coupled receptor kinase [K08291; EC 2.7.11.16]
* grk6 (135776553): G protein-coupled receptor kinase [K08291; EC 2.7.11.16]
* dnajc6 (135717730): DnaJ homolog subfamily C member 6 [K09526]
* capza1b (135729464): (RefSeq) F-actin-capping protein subunit alpha-1b [K10364]
* capza1a (135770054): (RefSeq) F-actin-capping protein subunit alpha-1a [K10364]
* capzb (135747988): (RefSeq) F-actin-capping protein subunit beta isoform X1 [K10365]
* kif5c (135733170): (RefSeq) kinesin heavy chain [K10396; EC 5.6.1.3]
* kif5ba (135744187): (RefSeq) kinesin-1 heavy chain isoform X1 [K10396; EC 5.6.1.3]
* kif5bb (135744654): (RefSeq) kinesin-1 heavy chain isoform X1 [K10396; EC 5.6.1.3]
* kif5ab (135757737): (RefSeq) kinesin heavy chain isoform X1 [K10396; EC 5.6.1.3]
* kif5aa (135782671): (RefSeq) kinesin family member 5Aa [K10396; EC 5.6.1.3]
* nedd4a (135773837): E3 ubiquitin-protein ligase NEDD4 [K10591; EC 2.3.2.26]
* sh3gl1b (135729234): endophilin-A [K11247]
* sh3gl2a (135736068): endophilin-A [K11247]
* sh3gl2b (135765036): endophilin-A [K11247]
* sh3gl1a (135767148): endophilin-A [K11247]
* sh3gl3b (135781402): endophilin-A [K11247]
* sh3gl3a (135783507): endophilin-A [K11247]
* sh3glb1a (135740268): (RefSeq) endophilin-B1a [K11248]
* sh3glb1b (135766692): (RefSeq) endophilin-B1b isoform X1 [K11248]
* ap2a1 (135760272): (RefSeq) AP-2 complex subunit alpha-2 isoform X1 [K11824]
* ap2b1 (135774225): AP-2 complex subunit beta-1 [K11825]
* ap2m1b (135741683): AP-2 complex subunit mu-1 [K11826]
* ap2m1a (135749791): AP-2 complex subunit mu-1 [K11826]
* ap2s1 (135771372): AP-2 complex subunit sigma-1 [K11827]
* usp8 (135739880): ubiquitin carboxyl-terminal hydrolase 8 [K11839; EC 3.4.19.12]
* 135729785: STAM-binding protein [K11866; EC 3.4.19.12]
* stambpa (135743981): STAM-binding protein [K11866; EC 3.4.19.12]
* rnf41 (135775338): E3 ubiquitin-protein ligase NRDP1 [K11981; EC 2.3.2.27]
* hgs (135744766): hepatocyte growth factor-regulated tyrosine kinase substrate [K12182]
* tsg101b (135778708): (RefSeq) tumor susceptibility gene 101 protein [K12183]
* tsg101a (135781641): (RefSeq) tumor susceptibility 101a [K12183]
* vps28 (135779713): (RefSeq) vacuolar protein sorting-associated protein 28 homolog [K12184]
* vps37ba (135732333): (RefSeq) VPS37B subunit of ESCRT-I a [K12185]
* vps37a (135735869): (RefSeq) vacuolar protein sorting-associated protein 37A [K12185]
* vps37bb (135745052): (RefSeq) VPS37B subunit of ESCRT-I b [K12185]
* vps37c (135746730): (RefSeq) vacuolar protein sorting-associated protein 37C [K12185]
* vps37d (135774267): (RefSeq) vacuolar protein sorting-associated protein 37D [K12185]
* 135757542: multivesicular body subunit 12B-like isoform X1 [K12186]
* snf8 (135720351): (RefSeq) vacuolar-sorting protein SNF8 [K12188]
* vps25 (135739331): (RefSeq) vacuolar protein-sorting-associated protein 25 [K12189]
* vps36 (135779790): (RefSeq) vacuolar protein-sorting-associated protein 36 [K12190]
* chmp2a (135758678): (RefSeq) charged multivesicular body protein 2a [K12191]
* chmp2bb (135736119): (RefSeq) charged multivesicular body protein 2b [K12192]
* chmp2ba (135782620): (RefSeq) charged multivesicular body protein 2Ba [K12192]
* chmp3 (135778129): (RefSeq) charged multivesicular body protein 3 [K12193]
* chmp4bb (135729683): (RefSeq) charged multivesicular body protein 4c [K12194]
* chmp4ba (135770025): (RefSeq) charged multivesicular body protein 4b [K12194]
* chmp6b (135744490): (RefSeq) charged multivesicular body protein 6 [K12195]
* 135727568: vacuolar protein-sorting-associated protein 4 [K12196]
* vps4b (135749695): vacuolar protein-sorting-associated protein 4 [K12196]
* vps4a (135780919): vacuolar protein-sorting-associated protein 4 [K12196]
* 135732195: charged multivesicular body protein 1b-like [K12197]
* 135732478: charged multivesicular body protein 1b [K12197]
* chmp1a (135780863): (RefSeq) charged multivesicular body protein 1a [K12197]
* chmp5b (135743903): charged multivesicular body protein 5 [K12198]
* chmp5a (135764659): charged multivesicular body protein 5 [K12198]
* pdcd6ip (135780590): (RefSeq) programmed cell death 6-interacting protein isoform X3 [K12200]
* ehd2b (135741710): EH domain-containing protein 2 [K12469]
* sh3kbp1 (135740222): SH3 domain-containing kinase-binding protein 1 [K12470]
* 135727846: epsin-1-like isoform X1 [K12471]
* epn2 (135737650): epsin [K12471]
* epn1a (135743469): epsin [K12471]
* 135747489: epsin-2-like isoform X1 [K12471]
* epn3b (135760467): epsin [K12471]
* epn3a (135785878): epsin [K12471]
* eps15l1a (135727149): epidermal growth factor receptor substrate 15 [K12472]
* eps15 (135730510): epidermal growth factor receptor substrate 15 [K12472]
* eps15l1b (135744042): epidermal growth factor receptor substrate 15 [K12472]
* ldlra (135734025): low-density lipoprotein receptor [K12473]
* 135748884: disabled homolog 2 [K12475]
* dab2 (135753374): disabled homolog 2 [K12475]
* ehd4 (135777974): (RefSeq) EH domain-containing protein 4 [K12477]
* eea1 (135773668): early endosome antigen 1 [K12478]
* vps45 (135781031): vacuolar protein sorting-associated protein 45 [K12479]
* rabep1 (135774268): Rab GTPase-binding effector protein 1 [K12480]
* rbsn (135753268): rabenosyn-5 [K12481]
* rufy1 (135762633): RUN and FYVE domain-containing protein 1/2 [K12482]
* rufy2 (135787110): RUN and FYVE domain-containing protein 1/2 [K12482]
* ehd1b (135740236): (RefSeq) EH domain-containing protein 1b [K12483]
* ehd1a (135759043): (RefSeq) EH domain-containing protein 1a [K12483]
* rab11fip1a (135729759): Rab11 family-interacting protein 1/2/5 [K12484]
* rab11fip1b (135743760): Rab11 family-interacting protein 1/2/5 [K12484]
* rab11fip5b (135758985): Rab11 family-interacting protein 1/2/5 [K12484]
* rab11fip2 (135787164): Rab11 family-interacting protein 1/2/5 [K12484]
* rab11fip5a (135787257): Rab11 family-interacting protein 1/2/5 [K12484]
* rab11fip3 (135740429): Rab11 family-interacting protein 3/4 [K12485]
* rab11fip4a (135759921): Rab11 family-interacting protein 3/4 [K12485]
* smap2 (135781691): stromal membrane-associated protein [K12486]
* smap1 (135786988): stromal membrane-associated protein [K12486]
* git2a (135732571): G protein-coupled receptor kinase interactor 2 [K12487]
* git2b (135743578): G protein-coupled receptor kinase interactor 2 [K12487]
* unm_sa1614 (135718870): Arf-GAP with SH3 domain, ANK repeat and PH domain-containing protein [K12488]
* asap2b (135738030): Arf-GAP with SH3 domain, ANK repeat and PH domain-containing protein [K12488]
* asap1a (135766985): Arf-GAP with SH3 domain, ANK repeat and PH domain-containing protein [K12488]
* asap3 (135777945): Arf-GAP with SH3 domain, ANK repeat and PH domain-containing protein [K12488]
* asap2a (135778066): Arf-GAP with SH3 domain, ANK repeat and PH domain-containing protein [K12488]
* asap1b (135785445): Arf-GAP with SH3 domain, ANK repeat and PH domain-containing protein [K12488]
* acap3b (135719154): (RefSeq) arf-GAP with coiled-coil, ANK repeat and PH domain-containing protein 3b isoform X1 [K12489]
* acap1 (135730683): (RefSeq) arf-GAP with coiled-coil, ANK repeat and PH domain-containing protein 1 [K12489]
* acap2b (135740851): (RefSeq) arf-GAP with coiled-coil, ANK repeat and PH domain-containing protein 2 isoform X1 [K12489]
* acap2a (135767363): (RefSeq) arf-GAP with coiled-coil, ANK repeat and PH domain-containing protein 2 [K12489]
* 135770673: arf-GAP with coiled-coil, ANK repeat and PH domain-containing protein 2 [K12489]
* acap3a (135775229): (RefSeq) arf-GAP with coiled-coil, ANK repeat and PH domain-containing protein 3 isoform X1 [K12489]
* arap3 (135748288): Arf-GAP with Rho-GAP domain, ANK repeat and PH domain-containing protein 3 [K12490]
* agap1 (135717820): Arf-GAP with GTPase, ANK repeat and PH domain-containing protein 1/3/4/5/6/9/11 [K12491]
* agap3 (135740347): Arf-GAP with GTPase, ANK repeat and PH domain-containing protein 1/3/4/5/6/9/11 [K12491]
* arfgap1 (135719315): ADP-ribosylation factor GTPase-activating protein 1 [K12492]
* arfgap2 (135741703): ADP-ribosylation factor GTPase-activating protein 2/3 [K12493]
* arfgap3 (135752504): ADP-ribosylation factor GTPase-activating protein 2/3 [K12493]
* psd3l (135718215): PH and SEC7 domain-containing protein [K12494]
* 135743125: PH and SEC7 domain-containing protein [K12494]
* psd2 (135762161): PH and SEC7 domain-containing protein [K12494]
* 135774119: PH and SEC7 domain-containing protein [K12494]
* psda (135787116): PH and SEC7 domain-containing protein [K12494]
* iqsec1b (135718866): IQ motif and SEC7 domain-containing protein [K12495]
* iqsec2a (135729332): IQ motif and SEC7 domain-containing protein [K12495]
* iqsec2b (135729668): IQ motif and SEC7 domain-containing protein [K12495]
* iqsec3b (135739830): IQ motif and SEC7 domain-containing protein [K12495]
* iqsec3a (135760602): IQ motif and SEC7 domain-containing protein [K12495]
* iqsec1a (135772902): IQ motif and SEC7 domain-containing protein [K12495]
* amph (135766979): amphiphysin [K12562]
* bin1a (135782536): amphiphysin [K12562]
* bin1b (135783153): amphiphysin [K12562]
* cav4a (135718741): caveolin 2 [K12958]
* cav4b (135775668): caveolin 2 [K12958]
* cav2 (135781369): caveolin 2 [K12958]
* cav3 (135770146): caveolin 3 [K12959]
* nedd4l (135721617): E3 ubiquitin-protein ligase NEDD4-like [K13305; EC 2.3.2.26]
* folr (135770235): (RefSeq) folate receptor [K13649]
* 135730382: phosphatidylinositol-4-phosphate 5-kinase-like protein 1 [K13712; EC 2.7.1.68]
* pip5kl1 (135753385): phosphatidylinositol-4-phosphate 5-kinase-like protein 1 [K13712; EC 2.7.1.68]
* chmp7 (135729803): (RefSeq) charged multivesicular body protein 7 [K15053]
* actr2b (135732660): (RefSeq) actin-related protein 2-B isoform X1 [K17260]
* 135783619: actin-related protein 2 [K17260]
* actr2a (135785773): (RefSeq) actin-related protein 2-A [K17260]
* agap2 (135775235): Arf-GAP with GTPase, ANK repeat and PH domain-containing protein 2 [K17848]
* snx3 (135738086): sorting nexin-3/12 [K17918]
* snx12 (135776459): sorting nexin-3/12 [K17918]
* snx4 (135733457): sorting nexin-4 [K17919]
* arap2 (135778637): Arf-GAP with Rho-GAP domain, ANK repeat and PH domain-containing protein 2 [K18440]
* cyth3a (135720442): cytohesin [K18441]
* cyth4b (135720795): cytohesin [K18441]
* cyth2 (135720934): cytohesin [K18441]
* cyth3b (135732061): cytohesin [K18441]
* cyth1b (135744426): cytohesin [K18441]
* cyth4a (135759013): cytohesin [K18441]
* cyth1a (135761053): cytohesin [K18441]
* arfgef1 (135740077): brefeldin A-inhibited guanine nucleotide-exchange protein [K18442]
* arfgef2 (135775652): brefeldin A-inhibited guanine nucleotide-exchange protein [K18442]
* gbf1 (135787356): Golgi-specific brefeldin A-resistance guanine nucleotide exchange factor 1 [K18443]
* wash1 (135739832): WASH complex subunit 1 [K18461]
* washc2c (135787298): WASH complex subunit 2 [K18462]
* washc3 (135749814): WASH complex subunit 3 [K18463]
* washc5 (135789046): WASH complex subunit 5 [K18464]
* washc4 (135781500): WASH complex subunit 4 [K18465]
* vps26bl (135740957): vacuolar protein sorting-associated protein 26A/B [K18466]
* vps26b (135771209): vacuolar protein sorting-associated protein 26A/B [K18466]
* vps26a (135787103): vacuolar protein sorting-associated protein 26A/B [K18466]
* vps29 (135721737): vacuolar protein sorting-associated protein 29 [K18467]
* vps35 (135778780): vacuolar protein sorting-associated protein 35 [K18468]
* actr3 (135733671): (RefSeq) actin-related protein 3 [K18584]
* prkcz (135729202): atypical protein kinase C zeta type [K18952; EC 2.7.11.13]
* 135720640: spartin [K19366]
* sparta (135738510): spartin [K19366]
* spartb (135770893): spartin [K19366]
* spg21 (135731477): maspardin [K19367]
* zfyve27 (135785654): protrudin [K19368]
* wipf1b (135717920): WAS/WASL-interacting protein [K19475]
* wipf2a (135719088): WAS/WASL-interacting protein [K19475]
* wipf2b (135775779): WAS/WASL-interacting protein [K19475]
* wipf3 (135778946): WAS/WASL-interacting protein [K19475]
* wipf1a (135782732): WAS/WASL-interacting protein [K19475]
* ist1 (135743849): vacuolar protein sorting-associated protein IST1 [K19476]
* sh3glb2a (135730384): endophilin-B2 [K21269]
* sh3glb2b (135732243): endophilin-B2 [K21269]
* cblb (135740416): E3 ubiquitin-protein ligase CBL-B [K22517; EC 2.3.2.27]
* cblc (135743267): E3 ubiquitin-protein ligase CBL-C [K22518; EC 2.3.2.27]
* dnm2a (135744840): dynamin 2 [K23484; EC 3.6.5.5]
* dnm2b (135752264): dynamin 2 [K23484; EC 3.6.5.5]
* smad3a (135749139): mothers against decapentaplegic homolog 3 [K23605]
* smad3b (135769585): mothers against decapentaplegic homolog 3 [K23605]
* waslb (135746038): neural Wiskott-Aldrich syndrome protein [K23612]
* wasla (135781513): neural Wiskott-Aldrich syndrome protein [K23612]
* chmp4c (135785569): (RefSeq) charged multivesicular body protein 4c [K24782]
